GDP-L-fucose biosynthesis via de novo pathway in Streptomyces lonarensis

Class: Nucleotide-sugar biosynthesis. Proteins placed by automatic annotation (unreviewed entries).

Sub-pathway: GDP-L-fucose from GDP-alpha-D-mannose
Step 2 of 2: GDP-L-fucose synthase (EC 1.1.1.271). Genes: fcl (HCN56_03590, A0A7X6CY31)
  GDP-beta-L-fucose + NADP(+) = GDP-4-dehydro-alpha-D-rhamnose + NADPH + H(+) [RHEA:18885]
